EMBL GEMs Simonsiella muelleri ATCC 29453: Anaplerotic Reactions
Organism: Simonsiella muelleri ATCC 29453
5 reactions and 6 genes.
The model file names no subsystems; reactions are grouped by the subsystem or pathway that their identifiers have in BiGG, VMH, KEGG or MetaCyc, so a group may be only a fragment of its pathway.

reaction | equation | compartment | EC | gene rule | PMID
Malic enzyme (NAD) | L-Malate + NAD+ → CO2 + NADH + Pyruvate | cytosol | 1.1.1.39 | WP_002641723.1 | -
Malic enzyme (NADP) | L-Malate + NADP+ → CO2 + NADPH + Pyruvate | cytosol | 1.1.1.40 | WP_002641431.1 | -
Inorganic diphosphatase | H2O + Diphosphate → H+ + 2 Phosphate | cytosol | 3.6.1.1 | WP_002641038.1 or WP_002641346.1 or WP_002642110.1 | -
Inorganic triphosphatase | H2O + Inorganic triphosphate → H+ + Phosphate + Diphosphate | cytosol | 3.6.1.25 | WP_002641038.1 or WP_002642110.1 | -
Phosphoenolpyruvate carboxylase | CO2 + H2O + Phosphoenolpyruvate → H+ + Oxaloacetate + Phosphate | cytosol | 4.1.1.31 | WP_002641222.1 | -

Genes: WP_002641723.1, WP_002641431.1, WP_002641038.1, WP_002641346.1, WP_002642110.1, WP_002641222.1